Organism: Homo sapiens
Evidence: text mining, prediction, high-throughput screens or automatic expansion of pathway diagrams; not curated as such by hand

Text-mined or predicted regulation:
Transcription factors without a cited paper, each regulates transcription of [this gene product]: BMAL1, E2F7, FOXO1, HOXB7, MAFK, NR4A1, PAX8, RELA, RUNX2, SOX11, XBP1, ZZZ3 [ReMap, DoRothEA confidence D]; CEBPA, EGR1, ESR1, FOXA1, GATA2, GATA3, HNF4A, STAT1, TFAP2C, ZNF263 [PAZAR, DoRothEA confidence D]; CTCF [ENCODE-proximal, PAZAR, DoRothEA confidence D]; RAD21 [ENCODE-proximal]; SOX2 [PAZAR, ReMap, DoRothEA confidence B]

Target: COL12A1
Identifier: Q99715
Protein name: Collagen alpha-1(XII) chain